A KEGG organism pathway
Organism: Cupriavidus cauae (Prokaryotes > Bacteria > Betaproteobacteria > Cupriavidus)
Derived from the reference map by orthology, which does not show that the pathway is active here.

Reaction sequence 1:
Step 1: L-Tyrosine <=> 3-(4-Hydroxyphenyl)pyruvate. L-Tyrosine + 2-Oxoglutarate <=> 3-(4-Hydroxyphenyl)pyruvate + L-Glutamate (R00734, EC 2.6.1.57, 2.6.1.9). Catalysed by histidinol-phosphate aminotransferase: hisC (KZ686_07755), hisC (KZ686_02070); aromatic-amino-acid transaminase: KZ686_09050, KZ686_16135.
Step 2: 3-(4-Hydroxyphenyl)pyruvate => Homogentisate. 3-(4-Hydroxyphenyl)pyruvate + Oxygen <=> Homogentisate + CO2 (R02521, EC 1.13.11.27). Catalysed by 4-hydroxyphenylpyruvate dioxygenase: hppD (KZ686_16145).
Step 3: Homogentisate => 4-Maleylacetoacetate. Homogentisate + Oxygen <=> 4-Maleylacetoacetate (R02519, EC 1.13.11.5). Catalysed by homogentisate 1,2-dioxygenase: hmgA (KZ686_22355).
Step 4: 4-Maleylacetoacetate <=> 4-Fumarylacetoacetate (R03181, EC 5.2.1.2). Catalysed by maleylacetoacetate isomerase: maiA (KZ686_05630), maiA (KZ686_23595).
Step 5: 4-Fumarylacetoacetate => Acetoacetate + Fumarate. Acetoacetate + Fumarate <=> 4-Fumarylacetoacetate + H2O (R01364, EC 3.7.1.2). Catalysed by fumarylacetoacetase: fahA (KZ686_22360); fumarylacetoacetate (FAA) hydrolase: KZ686_04190.

Further reactions:
* 5-Carboxymethyl-2-hydroxymuconate <=> 5-Carboxy-2-oxohept-3-enedioate (R04379, EC 5.3.3.10). Catalysed by 5-carboxymethyl-2-hydroxymuconate isomerase: KZ686_16630.
* 2,5-Dihydroxybenzoate => Maleylpyruvate. 2,5-Dihydroxybenzoate + Oxygen <=> Maleylpyruvate (R02656, EC 1.13.11.4). Catalysed by gentisate 1,2-dioxygenase: gtdA (KZ686_23605).
* 3-Fumarylpyruvate => Pyruvate + Fumarate. 3-Fumarylpyruvate + H2O <=> Fumarate + Pyruvate (R01085, EC 3.7.1.20). Catalysed by fumarylpyruvate hydrolase: KZ686_05625, KZ686_13005, KZ686_23600.
* 2,4-Dihydroxyhept-2-enedioate => Succinate semialdehyde. Succinate semialdehyde + Pyruvate <=> 2,4-Dihydroxyhept-2-enedioate (R01647, EC 4.1.2.52). Catalysed by 4-hydroxy-2-oxoheptanedioate aldolase: hpaI (KZ686_16375), KZ686_17525.
* Succinate semialdehyde => Succinate. Succinate semialdehyde + NAD+ + H2O <=> Succinate + NADH + H+ (R00713, EC 1.2.1.16). Catalysed by succinate-semialdehyde dehydrogenase / glutarate-semialdehyde dehydrogenase: KZ686_07020, KZ686_12175, KZ686_16380, gabD (KZ686_18475), KZ686_20905.
* Succinate semialdehyde => Succinate. Succinate semialdehyde + NADP+ + H2O <=> Succinate + NADPH + H+ (R00714, EC 1.2.1.16, 1.2.1.79). Catalysed by succinate-semialdehyde dehydrogenase / glutarate-semialdehyde dehydrogenase: KZ686_07020, KZ686_12175, KZ686_16380, gabD, KZ686_20905.
* (R)-3-(4-Hydroxyphenyl)lactate <=> 3-(4-Hydroxyphenyl)pyruvate. (R)-3-(4-Hydroxyphenyl)lactate + NAD+ <=> 3-(4-Hydroxyphenyl)pyruvate + NADH + H+ (R03337, EC 1.1.1.237). Catalysed by hydroxycarboxylate dehydrogenase B: KZ686_03800.
* (R)-3-(4-Hydroxyphenyl)lactate <=> 3-(4-Hydroxyphenyl)pyruvate. (R)-3-(4-Hydroxyphenyl)lactate + NADP+ <=> 3-(4-Hydroxyphenyl)pyruvate + NADPH + H+ (R03339, EC 1.1.1.237). Catalysed by hydroxycarboxylate dehydrogenase B: KZ686_03800.
* 3,4-Dihydroxyphenylethyleneglycol <=> 3,4-Dihydroxymandelaldehyde. 3,4-Dihydroxyphenylethyleneglycol + NAD+ <=> 3,4-Dihydroxymandelaldehyde + NADH + H+ (R04880, EC 1.1.1.1). Catalysed by S-(hydroxymethyl)glutathione dehydrogenase / alcohol dehydrogenase: KZ686_16825, KZ686_19595; alcohol dehydrogenase, propanol-preferring: KZ686_11605.

Name of this pathway: Tyrosine metabolism - Cupriavidus cauae
KEGG pathway ccax00350
Class: Metabolism > Amino acid metabolism

Modules complete in this genome:
* Tyrosine degradation, tyrosine => homogentisate (M00044)
